# Sesquiterpenoid and triterpenoid biosynthesis - Coprinopsis cinerea (gray shag)
KEGG pathway cci00909
Organism: Coprinopsis cinerea (gray shag) (Eukaryotes > Fungi > Basidiomycetes > Agaricomycetes)
The steps and any description are KEGG's general ones. This genome's genes are matched to them by orthology.
Class: Metabolism > Metabolism of terpenoids and polyketides

[Reactions]
  trans,trans-Farnesyl diphosphate => Presqualene diphosphate. 2 trans,trans-Farnesyl diphosphate <=> Diphosphate + Presqualene diphosphate (R00702, EC 2.5.1.21). Catalysed by farnesyl-diphosphate farnesyltransferase: CC1G_03978.
  Presqualene diphosphate => Squalene. Presqualene diphosphate + NADPH + H+ <=> Diphosphate + Squalene + NADP+ (R02872, EC 2.5.1.21). Catalysed by farnesyl-diphosphate farnesyltransferase: CC1G_03978.
  Squalene => (S)-2,3-Epoxysqualene. Squalene + Oxygen + [Reduced NADPH---hemoprotein reductase] <=> (S)-2,3-Epoxysqualene + [Oxidized NADPH---hemoprotein reductase] + H2O (R02874, EC 1.14.14.17). Catalysed by squalene monooxygenase: CC1G_03987, CC1G_03119.
  trans,trans-Farnesyl diphosphate => (+)-Germacrene A. trans,trans-Farnesyl diphosphate <=> (+)-Germacrene A + Diphosphate (R07649, EC 4.2.3.23). Catalysed by alpha-muurolene/germacrene-A/gamma-muurolene/(+)-delta-cadinol synthase: CC1G_12294.
